Aradu.0K64L targets (part 3 of 4)
Arachis duranensis, PlantRegMap

Method: promoter scan with the factor's binding motif, no further support

Genes with the motif in their promoter, continued:
Aradu.H9GLR, Aradu.H9LIE, Aradu.H9LWJ, Aradu.H9NZ8, Aradu.H9PD9, Aradu.H9SS9, Aradu.H9WXZ, Aradu.H9YMJ, Aradu.H9ZSN, Aradu.HA41X, Aradu.HA80A, Aradu.HAP2B, Aradu.HAW8C, Aradu.HB2NT, Aradu.HB60H, Aradu.HB8K6, Aradu.HBG8N, Aradu.HBI25, Aradu.HBW24, Aradu.HCH1H, Aradu.HCK7Q, Aradu.HCL6X, Aradu.HCU9P, Aradu.HD19V, Aradu.HD3EK,
Aradu.HD3ZK, Aradu.HD6BX, Aradu.HD893, Aradu.HE8A8, Aradu.HEE23, Aradu.HF0IF, Aradu.HF66S, Aradu.HF6QX, Aradu.HFC9Y, Aradu.HFI9K, Aradu.HFK2H, Aradu.HFL5I, Aradu.HG92V, Aradu.HGM1X, Aradu.HGT1N, Aradu.HH0H8, Aradu.HH1DZ, Aradu.HI12Q, Aradu.HI40M, Aradu.HI72E, Aradu.HIC8T, Aradu.HIG8A, Aradu.HIJ6Q, Aradu.HIV2G, Aradu.HJ2Y0,
Aradu.HJ7MT, Aradu.HJ9U7, Aradu.HK2IG, Aradu.HK2NU, Aradu.HK5M6, Aradu.HK7TJ, Aradu.HKE7Z, Aradu.HKI21, Aradu.HKL1A, Aradu.HKL2R, Aradu.HKM2T, Aradu.HL0PS, Aradu.HLE7T, Aradu.HM1JQ, Aradu.HM79I, Aradu.HMN77, Aradu.HMZ10, Aradu.HN2EG, Aradu.HN2EM, Aradu.HN6JU, Aradu.HN7R4, Aradu.HN9N9, Aradu.HNV5C, Aradu.HP202, Aradu.HP2CG,
Aradu.HP2WB, Aradu.HP8S1, Aradu.HQ15A, Aradu.HRF9E, Aradu.HRY5Q, Aradu.HS2F0, Aradu.HS5Y0, Aradu.HS65R, Aradu.HT20E, Aradu.HT9MM, Aradu.HTR5W, Aradu.HTZ1M, Aradu.HU5YB, Aradu.HU94F, Aradu.HU9RC, Aradu.HUH6K, Aradu.HUM2K, Aradu.HUQ9D, Aradu.HUW75, Aradu.HUX3X, Aradu.HV63T, Aradu.HVD1R, Aradu.HVT4R, Aradu.HVW3A, Aradu.HVZ6R,
Aradu.HW1QS, Aradu.HW1WN, Aradu.HW2NL, Aradu.HW921, Aradu.HWH1Z, Aradu.HWP1N, Aradu.HWR8R, Aradu.HX0A2, Aradu.HX175, Aradu.HX1N5, Aradu.HX6U0, Aradu.HX7ZQ, Aradu.HX9QU, Aradu.HXE97, Aradu.HXK3I, Aradu.HXP75, Aradu.HY0D1, Aradu.HY7QC, Aradu.HYT44, Aradu.HYY79, Aradu.HZ8ES, Aradu.HZ8MX, Aradu.HZI51, Aradu.I01VW, Aradu.I0353,
Aradu.I095N, Aradu.I0AJZ, Aradu.I0H19, Aradu.I0IKB, Aradu.I0JWL, Aradu.I0SCP, Aradu.I0VP0, Aradu.I17CD, Aradu.I1AAM, Aradu.I1CLH, Aradu.I1CUI, Aradu.I1GRS, Aradu.I1LJY, Aradu.I1NE5, Aradu.I1UKU, Aradu.I22YL, Aradu.I26SU, Aradu.I2A4P, Aradu.I2CW4, Aradu.I2H3Q, Aradu.I2J1B, Aradu.I2J7R, Aradu.I2RY9, Aradu.I2WY0, Aradu.I2X1C,
Aradu.I2Y93, Aradu.I338M, Aradu.I3BIL, Aradu.I3BW0, Aradu.I3I8S, Aradu.I3KMM, Aradu.I3NDS, Aradu.I3T1H, Aradu.I3YXT, Aradu.I4LWX, Aradu.I4VB1, Aradu.I4VPY, Aradu.I53GD, Aradu.I5578, Aradu.I5672, Aradu.I58IZ, Aradu.I5R4Z, Aradu.I5R55, Aradu.I5TJY, Aradu.I5YJE, Aradu.I6169, Aradu.I6399, Aradu.I664D, Aradu.I6CA4, Aradu.I6I4A,
Aradu.I6VUB, Aradu.I6Y0X, Aradu.I712P, Aradu.I72JM, Aradu.I76UL, Aradu.I7A9X, Aradu.I7D18, Aradu.I7JGL, Aradu.I7KNY, Aradu.I7LA7, Aradu.I7M78, Aradu.I7P5X, Aradu.I80XN, Aradu.I81DS, Aradu.I821L, Aradu.I82M4, Aradu.I83LC, Aradu.I83P6, Aradu.I83YD, Aradu.I89Q1, Aradu.I8CUJ, Aradu.I8FP6, Aradu.I8GKQ, Aradu.I8LM1, Aradu.I8NTZ,
Aradu.I8S3P, Aradu.I8ZUP, Aradu.I908N, Aradu.I93LB, Aradu.I957I, Aradu.I98S9, Aradu.I9A5P, Aradu.I9IK1, Aradu.I9N63, Aradu.I9QW2, Aradu.I9R8I, Aradu.I9SXC, Aradu.I9TTZ, Aradu.I9U5I, Aradu.IA52W, Aradu.IA7TC, Aradu.IAN0B, Aradu.IB5A8, Aradu.IB6BI, Aradu.IB82H, Aradu.IB8J3, Aradu.IB930, Aradu.IB9IK, Aradu.IBN7N, Aradu.IC3IW,
Aradu.IC7EZ, Aradu.ICB9A, Aradu.ICS5J, Aradu.IDD64, Aradu.IDJ2P, Aradu.IDK2F, Aradu.IE0Z9, Aradu.IE2TT, Aradu.IE9A6, Aradu.IE9HM, Aradu.IF4MM, Aradu.IFN67, Aradu.IFW71, Aradu.IFX48, Aradu.IFX7L, Aradu.IG2QJ, Aradu.IG7P4, Aradu.IGJ3I, Aradu.IGN4H, Aradu.IGS6P, Aradu.IH0N2, Aradu.IH56X, Aradu.IHP24, Aradu.IHS3C, Aradu.IHV20,
Aradu.II5C0, Aradu.IIC03, Aradu.IID48, Aradu.IJ03H, Aradu.IJ9YQ, Aradu.IJM7H, Aradu.IK575, Aradu.IKA2E, Aradu.IKJ8N, Aradu.IKV4V, Aradu.IKW1T, Aradu.IL33Y, Aradu.IL6DH, Aradu.IL9UG, Aradu.ILF0Y, Aradu.ILQ1D, Aradu.ILS90, Aradu.IM707, Aradu.IMB5P, Aradu.IMT6V, Aradu.IN2S6, Aradu.IN3UA, Aradu.IN6XF, Aradu.INB2E, Aradu.INY0U,
Aradu.IP33K, Aradu.IP5ZV, Aradu.IP6WQ, Aradu.IPX9R, Aradu.IQ81A, Aradu.IQK2Q, Aradu.IR2D4, Aradu.IR3FG, Aradu.IR41I, Aradu.IR4I0, Aradu.IS0GA, Aradu.IS3JX, Aradu.IS5KZ, Aradu.ISC8Z, Aradu.ISN4P, Aradu.ISV8J, Aradu.IT4YX, Aradu.IT9PU, Aradu.ITD43, Aradu.ITV20, Aradu.IU3UC, Aradu.IU67T, Aradu.IU8T6, Aradu.IV0S9, Aradu.IV50U,
Aradu.IV87Z, Aradu.IV9YD, Aradu.IVG3B, Aradu.IVG9S, Aradu.IW1LW, Aradu.IW3A8, Aradu.IW3LQ, Aradu.IW8J6, Aradu.IWR1X, Aradu.IX4YQ, Aradu.IX66Z, Aradu.IX7BW, Aradu.IXF4G, Aradu.IXP2U, Aradu.IXS5D, Aradu.IXU12, Aradu.IY1LP, Aradu.IY1XP, Aradu.IYP82, Aradu.IYZ29, Aradu.IZ0B7, Aradu.IZ0CE, Aradu.IZ8M0, Aradu.IZA6Y, Aradu.J038T,
Aradu.J06JT, Aradu.J08SD, Aradu.J0B72, Aradu.J0DSA, Aradu.J0EZM, Aradu.J0G67, Aradu.J0IYS, Aradu.J0SEG, Aradu.J13DP, Aradu.J13GP, Aradu.J15U6, Aradu.J167U, Aradu.J19J0, Aradu.J19N0, Aradu.J1AYY, Aradu.J1G5J, Aradu.J1JJI, Aradu.J1M1P, Aradu.J1PHS, Aradu.J1VPN, Aradu.J20Y8, Aradu.J21RS, Aradu.J22W7, Aradu.J29NK, Aradu.J2C8J,
Aradu.J2HBF, Aradu.J2IBJ, Aradu.J2KBL, Aradu.J2SEX, Aradu.J2VLX, Aradu.J2W1Q, Aradu.J35Q9, Aradu.J36YI, Aradu.J3AKG, Aradu.J3FIC, Aradu.J3FQT, Aradu.J3G31, Aradu.J3GJ6, Aradu.J3H3Z, Aradu.J3J02, Aradu.J3JZC, Aradu.J3P01, Aradu.J3PLI, Aradu.J40G5, Aradu.J41E5, Aradu.J486B, Aradu.J49L2, Aradu.J4CTC, Aradu.J4D1T, Aradu.J4I8K,
Aradu.J4JEL, Aradu.J4K92, Aradu.J4TQF, Aradu.J51W4, Aradu.J5ANP, Aradu.J5FRS, Aradu.J5HSK, Aradu.J5KR5, Aradu.J5LJF, Aradu.J5RYM, Aradu.J5XVH, Aradu.J65WG, Aradu.J6LLI, Aradu.J6P55, Aradu.J6TC7, Aradu.J6TU0, Aradu.J6UWI, Aradu.J6V06, Aradu.J6XYM, Aradu.J75FD, Aradu.J79ME, Aradu.J7CRS, Aradu.J7I5H, Aradu.J7JL3, Aradu.J7N5K,
Aradu.J7QMY, Aradu.J7RE1, Aradu.J7TMC, Aradu.J807R, Aradu.J8133, Aradu.J8FFC, Aradu.J8H2F, Aradu.J8IPD, Aradu.J8L6L, Aradu.J8M2H, Aradu.J8NWR, Aradu.J8VZJ, Aradu.J8WGT, Aradu.J8XT5, Aradu.J92L5, Aradu.J93DN, Aradu.J94LY, Aradu.J9IV1, Aradu.J9PHE, Aradu.J9QCK, Aradu.J9SSP, Aradu.J9UG9, Aradu.J9VVZ, Aradu.JA0HW, Aradu.JA2PJ,
Aradu.JA4E1, Aradu.JA4ZV, Aradu.JA6ZA, Aradu.JAD2C, Aradu.JAV3X, Aradu.JB06T, Aradu.JB1F3, Aradu.JB3UH, Aradu.JB8YB, Aradu.JBD9G, Aradu.JBI6K, Aradu.JBI7R, Aradu.JBV2R, Aradu.JC17G, Aradu.JD2JG, Aradu.JDE7S, Aradu.JDP66, Aradu.JDT1U, Aradu.JDX1B, Aradu.JE1YV, Aradu.JE38X, Aradu.JE5GN, Aradu.JE5WT, Aradu.JE7IW, Aradu.JEL8U,
Aradu.JEU9Y, Aradu.JEX5P, Aradu.JF030, Aradu.JF3WA, Aradu.JF5MF, Aradu.JFA7C, Aradu.JFD4U, Aradu.JFD8S, Aradu.JFH3E, Aradu.JFP7L, Aradu.JG7GJ, Aradu.JGE04, Aradu.JGV3N, Aradu.JH2EV, Aradu.JH5R4, Aradu.JHI5J, Aradu.JHY01, Aradu.JI81D, Aradu.JIB7P, Aradu.JIJ4V, Aradu.JIZ5T, Aradu.JJ2FT, Aradu.JJ52W, Aradu.JJ61J, Aradu.JJA0L,
Aradu.JJA74, Aradu.JK2EG, Aradu.JK7GC, Aradu.JKI99, Aradu.JL25Y, Aradu.JL31U, Aradu.JL4FG, Aradu.JL5I1, Aradu.JLC7N, Aradu.JLJ0X, Aradu.JM8GT, Aradu.JMD12, Aradu.JMP6M, Aradu.JMP75, Aradu.JMZ0B, Aradu.JN637, Aradu.JN7FR, Aradu.JNA0U, Aradu.JP3EF, Aradu.JP437, Aradu.JP5P4, Aradu.JP9TT, Aradu.JQ0FN, Aradu.JQC6T, Aradu.JQQ62,
Aradu.JQY29, Aradu.JR4KW, Aradu.JR6BU, Aradu.JRE4T, Aradu.JRF6F, Aradu.JRR3K, Aradu.JRV5C, Aradu.JRV9Q, Aradu.JS0R2, Aradu.JS1QQ, Aradu.JS2XW, Aradu.JS4WZ, Aradu.JSR0F, Aradu.JSU3S, Aradu.JT2FZ, Aradu.JT5HU, Aradu.JT86D, Aradu.JT88E, Aradu.JT88V, Aradu.JT96L, Aradu.JT9ML, Aradu.JTK38, Aradu.JTS3K, Aradu.JU0M9, Aradu.JUH3U,
Aradu.JUJ81, Aradu.JUR8Q, Aradu.JUU8Y, Aradu.JV5EQ, Aradu.JVB3U, Aradu.JVR5P, Aradu.JWG0R, Aradu.JX4R9, Aradu.JY7FR, Aradu.JYB7T, Aradu.JYC3Z, Aradu.JZ8MY, Aradu.JZT13, Aradu.JZV77, Aradu.JZV9T, Aradu.K00WP, Aradu.K087N, Aradu.K09ZP, Aradu.K0ADV, Aradu.K0D8U, Aradu.K0FM3, Aradu.K0PDZ, Aradu.K0UTK, Aradu.K0VLN, Aradu.K0W4W,
Aradu.K18SI, Aradu.K1FPA, Aradu.K1HGS, Aradu.K1J7U, Aradu.K1JIV, Aradu.K1NNF, Aradu.K26VM, Aradu.K270P, Aradu.K2AMZ, Aradu.K2GBA, Aradu.K2H1T, Aradu.K2K8F, Aradu.K2ZWU, Aradu.K3426, Aradu.K3GWY, Aradu.K3GZ3, Aradu.K3I53, Aradu.K3JUP, Aradu.K3K6M, Aradu.K3KYD, Aradu.K3RLW, Aradu.K421D, Aradu.K43HP, Aradu.K45PE, Aradu.K46LN,
Aradu.K49J7, Aradu.K4EHS, Aradu.K4F2Q, Aradu.K4NXS, Aradu.K4TW5, Aradu.K50UT, Aradu.K52EF, Aradu.K52F3, Aradu.K52XK, Aradu.K58RK, Aradu.K5DCT, Aradu.K5HNP, Aradu.K5HUU, Aradu.K60K0, Aradu.K642Q, Aradu.K67E4, Aradu.K68B1, Aradu.K6F4E, Aradu.K6MA4, Aradu.K6SA5, Aradu.K6SYA, Aradu.K6UHT, Aradu.K73MN, Aradu.K75LB, Aradu.K78E7,
Aradu.K7I1H, Aradu.K7QWY, Aradu.K7TJG, Aradu.K7W3I, Aradu.K7WT4, Aradu.K82B1, Aradu.K83YT, Aradu.K86MJ, Aradu.K87HA, Aradu.K8CY2, Aradu.K8DHA, Aradu.K8H83, Aradu.K8LBG, Aradu.K8NNH, Aradu.K8WMI, Aradu.K8YF1, Aradu.K93AE, Aradu.K98W0, Aradu.K9DJ2, Aradu.K9GP2, Aradu.K9HT3, Aradu.K9INX, Aradu.K9SWS, Aradu.KA07S, Aradu.KA3HG,
Aradu.KA3UP, Aradu.KA6UQ, Aradu.KA7UV, Aradu.KAA61, Aradu.KB0ZD, Aradu.KB1DP, Aradu.KB518, Aradu.KB6LK, Aradu.KB7BY, Aradu.KBI7E, Aradu.KC1IN, Aradu.KC3K1, Aradu.KCP9Z, Aradu.KCS8E, Aradu.KD0CV, Aradu.KD0RV, Aradu.KD8G9, Aradu.KDI7Z, Aradu.KE0W0, Aradu.KE1VR, Aradu.KEE43, Aradu.KEY3H, Aradu.KF6LM, Aradu.KF9H1, Aradu.KG1UW,
Aradu.KG5NZ, Aradu.KG76E, Aradu.KGX2I, Aradu.KH176, Aradu.KHF1G, Aradu.KI3D9, Aradu.KI615, Aradu.KIZ8T, Aradu.KJ4ZH, Aradu.KJ61Z, Aradu.KJJ3J, Aradu.KK2YK, Aradu.KK9GE, Aradu.KK9V6, Aradu.KKF2F, Aradu.KKM1Q, Aradu.KKR6V, Aradu.KL0UA, Aradu.KL2T4, Aradu.KL6KV, Aradu.KL8FZ, Aradu.KLS9W, Aradu.KM1Q8, Aradu.KM6D1, Aradu.KM9ZA,
Aradu.KN298, Aradu.KN5C0, Aradu.KNJ6Q, Aradu.KNM15, Aradu.KNR1W, Aradu.KNX76, Aradu.KP12T, Aradu.KP8IM, Aradu.KPG0T, Aradu.KQ4EG, Aradu.KQ4LB, Aradu.KQ6RZ, Aradu.KQE3Z, Aradu.KR6D1, Aradu.KR9VR, Aradu.KRS56, Aradu.KS17M, Aradu.KS1BV, Aradu.KS35M, Aradu.KSI0H, Aradu.KSK2P, Aradu.KST3G, Aradu.KT0CJ, Aradu.KT81X, Aradu.KT924,
Aradu.KTC22, Aradu.KU6WK, Aradu.KUB07, Aradu.KUP4F, Aradu.KV1U9, Aradu.KV3EF, Aradu.KW0UC, Aradu.KW28B, Aradu.KW4Y4, Aradu.KW9BD, Aradu.KWB3K, Aradu.KWW2U, Aradu.KX3FZ, Aradu.KX502, Aradu.KXA2K, Aradu.KXM4V, Aradu.KY2F1, Aradu.KYH1L, Aradu.KYI0J, Aradu.KZ4GJ, Aradu.KZ6FY, Aradu.KZ80F, Aradu.KZG41, Aradu.KZJ8G, Aradu.KZW97,
Aradu.KZY8I, Aradu.KZZ75, Aradu.L0AQH, Aradu.L0GI8, Aradu.L0VA2, Aradu.L0WRR, Aradu.L0WTK, Aradu.L0YDF, Aradu.L0ZIY, Aradu.L0ZRS, Aradu.L10CT, Aradu.L11QT, Aradu.L19BY, Aradu.L1FHQ, Aradu.L1FL0, Aradu.L1FUQ, Aradu.L1IEC, Aradu.L1J0G, Aradu.L1L7J, Aradu.L1NQG, Aradu.L1QNF, Aradu.L1R54, Aradu.L1W6L, Aradu.L20DB, Aradu.L21BF,
Aradu.L2A8K, Aradu.L2APB, Aradu.L2BKM, Aradu.L2FHA, Aradu.L2QMC, Aradu.L2QX4, Aradu.L2QXE, Aradu.L2R5W, Aradu.L2S72, Aradu.L2S9S, Aradu.L2XCF, Aradu.L2ZIJ, Aradu.L3DMT, Aradu.L3GA1, Aradu.L3NRF, Aradu.L3Q6E, Aradu.L3QBD, Aradu.L3UB6, Aradu.L430C, Aradu.L44BT, Aradu.L46ZT, Aradu.L49GZ, Aradu.L4D4T, Aradu.L4G46, Aradu.L4IDY,
Aradu.L4IK9, Aradu.L4IQ2, Aradu.L4NEQ, Aradu.L4SIP, Aradu.L4VK6, Aradu.L4YA3, Aradu.L4Z5B, Aradu.L50L9, Aradu.L50NE, Aradu.L51MW, Aradu.L542Q, Aradu.L5BWR, Aradu.L5D7V, Aradu.L5E4B, Aradu.L5GQQ, Aradu.L5KMF, Aradu.L5LVS, Aradu.L5N5V, Aradu.L5RD0, Aradu.L5WLB, Aradu.L5Z6S, Aradu.L67UJ, Aradu.L6ADG, Aradu.L6BHU, Aradu.L6CXU,
Aradu.L6FF7, Aradu.L6GSR, Aradu.L6KHA, Aradu.L6R4W, Aradu.L6TZ6, Aradu.L6VRR, Aradu.L701F, Aradu.L70AA, Aradu.L72YP, Aradu.L7C00, Aradu.L7CSQ, Aradu.L7DZT, Aradu.L7IZH, Aradu.L7NET, Aradu.L7RAQ, Aradu.L7SYD, Aradu.L7WEK, Aradu.L805Z, Aradu.L80D4, Aradu.L836Q, Aradu.L839P, Aradu.L88EX, Aradu.L89SU, Aradu.L8EYA, Aradu.L8GQF,
Aradu.L8GV9, Aradu.L8UPC, Aradu.L8YR7, Aradu.L8Z8Y, Aradu.L955A, Aradu.L99DH, Aradu.L9ADM, Aradu.L9AJZ, Aradu.L9ASZ, Aradu.L9FEE, Aradu.L9G56, Aradu.L9J8Y, Aradu.L9LFT, Aradu.L9M7F, Aradu.L9N61, Aradu.L9QRL, Aradu.L9ZQ2, Aradu.L9ZVY, Aradu.LA1WX, Aradu.LA4G9, Aradu.LA4Y6, Aradu.LB1I3, Aradu.LB8WH, Aradu.LBD98, Aradu.LBL6B,
Aradu.LBM8H, Aradu.LBR45, Aradu.LBR87, Aradu.LBT1F, Aradu.LBU2P, Aradu.LBZ6D, Aradu.LC02Q, Aradu.LC1QH, Aradu.LC59X, Aradu.LC8HL, Aradu.LCC63, Aradu.LCC7T, Aradu.LCM6X, Aradu.LCT4B, Aradu.LCZ5W, Aradu.LD32N, Aradu.LD8P7, Aradu.LD8QN, Aradu.LDI0R, Aradu.LEG7J, Aradu.LF04V, Aradu.LF05F, Aradu.LF5EZ, Aradu.LF5V7, Aradu.LF8KX,
Aradu.LF9C0, Aradu.LFL4V, Aradu.LFN02, Aradu.LFY6J, Aradu.LG0Z0, Aradu.LG1XI, Aradu.LG2KK, Aradu.LG4RX, Aradu.LG52R, Aradu.LG7MA, Aradu.LG8J9, Aradu.LGR6H, Aradu.LGX9B, Aradu.LH6AV, Aradu.LH94K, Aradu.LHA2K, Aradu.LHU5F, Aradu.LHX09, Aradu.LI4H0, Aradu.LI8IM, Aradu.LI9R7, Aradu.LIH6D, Aradu.LJH45, Aradu.LK17B, Aradu.LK8XC,
Aradu.LK94R, Aradu.LKT5N, Aradu.LL477, Aradu.LLW1X, Aradu.LM14U, Aradu.LM2ZT, Aradu.LN1BK, Aradu.LN5U5, Aradu.LNM51, Aradu.LNV6X, Aradu.LP0MC, Aradu.LP0UW, Aradu.LP84G, Aradu.LP9E6, Aradu.LPM18, Aradu.LQ6UQ, Aradu.LQ845, Aradu.LQB48, Aradu.LQC6W, Aradu.LQX5D, Aradu.LR8VD, Aradu.LRB4S, Aradu.LRS1M, Aradu.LRS2W, Aradu.LS0XC,
Aradu.LT240, Aradu.LT5WZ, Aradu.LT7FD, Aradu.LTB25, Aradu.LUI60, Aradu.LUU3U, Aradu.LV0K6, Aradu.LV4I2, Aradu.LVF07, Aradu.LVM3Z, Aradu.LVQ5H, Aradu.LVQ6D, Aradu.LVX09, Aradu.LVX7Z, Aradu.LW197, Aradu.LW2WT, Aradu.LW3R6, Aradu.LW4Q3, Aradu.LW5ZP, Aradu.LW7LA, Aradu.LW83G, Aradu.LXL1K, Aradu.LXV9A, Aradu.LXW3J, Aradu.LY749,
Aradu.LYC6U, Aradu.LYT7G, Aradu.LYT92, Aradu.LZ0D8, Aradu.LZ0GU, Aradu.LZ2RQ, Aradu.LZD95, Aradu.M08CJ, Aradu.M0C63, Aradu.M0D3D, Aradu.M0DC4, Aradu.M0DM1, Aradu.M0G4Q, Aradu.M0G9T, Aradu.M0J4F, Aradu.M0Q3B, Aradu.M0QV5, Aradu.M0QVM, Aradu.M0V1K, Aradu.M0VKX, Aradu.M0WLK, Aradu.M0XAT, Aradu.M0Y12, Aradu.M0YM1, Aradu.M12EQ,
Aradu.M15HC, Aradu.M167P, Aradu.M18SC, Aradu.M1AJQ, Aradu.M1ANR, Aradu.M1GCR, Aradu.M1GLN, Aradu.M1GZN, Aradu.M1HQE, Aradu.M1IAT, Aradu.M1JE3, Aradu.M1ZGJ, Aradu.M21ZI, Aradu.M2CKG, Aradu.M2D2D, Aradu.M2J5Y, Aradu.M2N8X, Aradu.M2NRW, Aradu.M2PEK, Aradu.M2WJ5, Aradu.M360I, Aradu.M3J3E, Aradu.M3JU2, Aradu.M3LAX, Aradu.M3LPX,
Aradu.M3N91, Aradu.M3PBU, Aradu.M3Q0G, Aradu.M3VDL, Aradu.M3YSI, Aradu.M414E, Aradu.M45Y6, Aradu.M49FZ, Aradu.M4BPS, Aradu.M4BU3, Aradu.M4DGG, Aradu.M4GP4, Aradu.M4QQ5, Aradu.M4RD4, Aradu.M4T8Q, Aradu.M4V5T, Aradu.M566R, Aradu.M5811, Aradu.M5T0T, Aradu.M5W9D, Aradu.M5WCG, Aradu.M5Y6K, Aradu.M62SP, Aradu.M66BW, Aradu.M69JC,
Aradu.M6A6Z, Aradu.M6K8D, Aradu.M6KZ6, Aradu.M6NI0, Aradu.M6P3Z, Aradu.M6PV8, Aradu.M6UEV, Aradu.M6ZUK, Aradu.M756A, Aradu.M75VS, Aradu.M76UB, Aradu.M7BX0, Aradu.M7IKT, Aradu.M7N57, Aradu.M7VT5, Aradu.M7W99, Aradu.M7YN6, Aradu.M7YQW, Aradu.M8AN2, Aradu.M8JHF, Aradu.M8L82, Aradu.M8Q81, Aradu.M8SRT, Aradu.M96PR, Aradu.M98W9,
Aradu.M98WD, Aradu.M999T, Aradu.M9FDP, Aradu.M9H2P, Aradu.M9KS8, Aradu.M9MA0, Aradu.M9T7T, Aradu.M9U5B, Aradu.M9UKA, Aradu.MA23R, Aradu.MA4M4, Aradu.MA5U7, Aradu.MA5WH, Aradu.MA612, Aradu.MA69I, Aradu.MA7UX, Aradu.MA8JD, Aradu.MA8US, Aradu.MA9YS, Aradu.MB22Q, Aradu.MB5JV, Aradu.MBE19, Aradu.MBR92, Aradu.MBU55, Aradu.MBZ2M,
Aradu.MC16W, Aradu.MC8PX, Aradu.MCA4R, Aradu.MCK4G, Aradu.MD372, Aradu.MDU1L, Aradu.ME00T, Aradu.ME16A, Aradu.ME3VG, Aradu.ME61T, Aradu.MEC8Q, Aradu.MEH04, Aradu.MES0M, Aradu.MEY8C, Aradu.MF0NZ, Aradu.MF6JY, Aradu.MF6U3, Aradu.MF82K, Aradu.MF9V2, Aradu.MFD1I, Aradu.MG0GH, Aradu.MG2E6, Aradu.MG98U, Aradu.MGR8R, Aradu.MGY3I,
Aradu.MH3IV, Aradu.MH4G2, Aradu.MH9NW, Aradu.MHD65, Aradu.MHM9J, Aradu.MHS46, Aradu.MI0MX, Aradu.MJ134, Aradu.MJ83N, Aradu.MJB83, Aradu.MJH2Q, Aradu.MJM0B, Aradu.MJZ2W, Aradu.MK4GU, Aradu.MK4VZ, Aradu.MK5FJ, Aradu.MK81W, Aradu.MK9MK, Aradu.MKD6V, Aradu.ML5PW, Aradu.ML8EZ, Aradu.MLY6C, Aradu.MM1TL, Aradu.MM3XA, Aradu.MM40G,
Aradu.MM4KN, Aradu.MM8M8, Aradu.MME7S, Aradu.MML9J, Aradu.MN4MZ, Aradu.MN6GR, Aradu.MN998, Aradu.MP1E4, Aradu.MP25C, Aradu.MP9DI, Aradu.MQ4WG, Aradu.MQ8TY, Aradu.MQF7Y, Aradu.MQH1X, Aradu.MQQ90, Aradu.MR205, Aradu.MR7FN, Aradu.MRA83, Aradu.MRB3K, Aradu.MRP2T, Aradu.MRR38, Aradu.MRZ5A, Aradu.MS406, Aradu.MS73B, Aradu.MS8J2,
Aradu.MSB1R, Aradu.MSK3Z, Aradu.MSL3N, Aradu.MSQ8X, Aradu.MSS40, Aradu.MSX28, Aradu.MT2DA, Aradu.MT5ZP, Aradu.MT63F, Aradu.MT7GR, Aradu.MU261, Aradu.MU3LB, Aradu.MU8MR, Aradu.MU8XK, Aradu.MV02I, Aradu.MV4ZQ, Aradu.MVF8Z, Aradu.MVM9Y, Aradu.MVR0Y, Aradu.MVY89, Aradu.MW11Y, Aradu.MW28A, Aradu.MW3I2, Aradu.MW4LT, Aradu.MW4UM,
Aradu.MWG19, Aradu.MWG6L, Aradu.MX9DT, Aradu.MY047, Aradu.MY095, Aradu.MY5RT, Aradu.MY712, Aradu.MYL9N, Aradu.MYV5A, Aradu.MZ5UW, Aradu.MZ8KS, Aradu.MZB1Z, Aradu.MZH1V, Aradu.N064Y, Aradu.N06JF, Aradu.N0QXU, Aradu.N0TDF, Aradu.N0YRE, Aradu.N19AE, Aradu.N1G41, Aradu.N1MVU, Aradu.N1NIY, Aradu.N1QR9, Aradu.N1U0V, Aradu.N1UVT,
Aradu.N1YRP, Aradu.N21E2, Aradu.N23J5, Aradu.N289G, Aradu.N2A15, Aradu.N2D1U, Aradu.N2FR7, Aradu.N2G7A, Aradu.N2I1D, Aradu.N2SI1, Aradu.N2X1B, Aradu.N38H4, Aradu.N3E1R, Aradu.N3H9G, Aradu.N3IKS, Aradu.N3KHF, Aradu.N3N49, Aradu.N3SPH, Aradu.N3XYC, Aradu.N446Y, Aradu.N457U, Aradu.N48P2, Aradu.N4IR4, Aradu.N4P9Q, Aradu.N4PGS,
Aradu.N4W53, Aradu.N52MY, Aradu.N57FE, Aradu.N5BC9, Aradu.N5BYB, Aradu.N5EXG, Aradu.N5F6J, Aradu.N5FGK, Aradu.N5GRN, Aradu.N5L6U, Aradu.N5MEH, Aradu.N604J, Aradu.N610V, Aradu.N624Z, Aradu.N64IJ, Aradu.N6G42, Aradu.N6KSU, Aradu.N6L0W, Aradu.N6M6P, Aradu.N6P7I, Aradu.N6SDT, Aradu.N6UYX, Aradu.N71TY, Aradu.N725Y, Aradu.N728N,
Aradu.N7633, Aradu.N7C89, Aradu.N7H5E, Aradu.N7L1J, Aradu.N7QSL, Aradu.N7SYS, Aradu.N8LEP, Aradu.N8N8T, Aradu.N90B0, Aradu.N93N0, Aradu.N94TC, Aradu.N9ACK, Aradu.N9CVY, Aradu.N9DXP, Aradu.N9I5U, Aradu.N9ISK, Aradu.N9WXW, Aradu.N9XG3, Aradu.N9XQ2, Aradu.NA62L, Aradu.NA64A, Aradu.NAE9S, Aradu.NAJ16, Aradu.NAT4H, Aradu.NBA8B,
Aradu.NBB5I, Aradu.NBT3I, Aradu.NC0MB, Aradu.NC21A, Aradu.NC5JV, Aradu.NC5SJ, Aradu.NC7NS, Aradu.NC8PG, Aradu.NC9F3, Aradu.NCD56, Aradu.NCF9R, Aradu.NDJ0R, Aradu.NDT8A, Aradu.NE8U1, Aradu.NE93Q, Aradu.NE9UM, Aradu.NEL01, Aradu.NEM0A, Aradu.NEU1C, Aradu.NF2CL, Aradu.NF3KK, Aradu.NF6WC, Aradu.NF8QC, Aradu.NF9KE, Aradu.NFD2J,
Aradu.NFF5M, Aradu.NFH0D, Aradu.NG02T, Aradu.NG3QM, Aradu.NG4LQ, Aradu.NGW6P, Aradu.NH4PS, Aradu.NHA1A, Aradu.NHM67, Aradu.NI37K, Aradu.NI4MF, Aradu.NI9PN, Aradu.NIN9X, Aradu.NIX9P, Aradu.NJ0RA, Aradu.NJ77P, Aradu.NJJ5I, Aradu.NJP1B, Aradu.NJQ5G, Aradu.NJS9C, Aradu.NK0QH, Aradu.NK4N0, Aradu.NL2WD, Aradu.NL5A0, Aradu.NL60I,
Aradu.NM0P3, Aradu.NM4VV, Aradu.NM5KH, Aradu.NM717, Aradu.NM9RP, Aradu.NMQ1N, Aradu.NMU0T, Aradu.NNA2S, Aradu.NNP35, Aradu.NNP8F, Aradu.NP01L, Aradu.NP2GP, Aradu.NQ3N9, Aradu.NQ5JJ, Aradu.NQC6T, Aradu.NQD4M, Aradu.NQG0Y, Aradu.NQR1A, Aradu.NR3M7, Aradu.NR3XC, Aradu.NR6Q3, Aradu.NR7PT, Aradu.NR9LK, Aradu.NRC6G, Aradu.NRD7S,
Aradu.NRG3Y, Aradu.NS07L, Aradu.NS0XW, Aradu.NS7T4, Aradu.NT2EE, Aradu.NT3N6, Aradu.NT4RY, Aradu.NT5AR, Aradu.NT7NC, Aradu.NTU88, Aradu.NU7EZ, Aradu.NUM7I, Aradu.NV10T, Aradu.NV3GB, Aradu.NVH3D, Aradu.NVQ7M, Aradu.NW58S, Aradu.NW76R, Aradu.NW834, Aradu.NW89D, Aradu.NW8ML, Aradu.NX57C, Aradu.NXH1R, Aradu.NXH8Y, Aradu.NY455,
Aradu.NY6FW, Aradu.NY8NX, Aradu.NZ12K, Aradu.NZ6DX, Aradu.NZM5S, Aradu.NZY6Q, Aradu.P04DI, Aradu.P052Q, Aradu.P0D74, Aradu.P0FWN, Aradu.P0NUI, Aradu.P0P5A, Aradu.P0PSE, Aradu.P0TWG, Aradu.P11AK, Aradu.P11PE, Aradu.P12FR, Aradu.P1A1F, Aradu.P1EWT, Aradu.P1M3A, Aradu.P1X4Y, Aradu.P21CX, Aradu.P23GL, Aradu.P28BU, Aradu.P2C14,
Aradu.P2FEH, Aradu.P2HXQ, Aradu.P2J62, Aradu.P2KMP, Aradu.P2KV0, Aradu.P2LEZ, Aradu.P2S76, Aradu.P2TU7, Aradu.P2U93, Aradu.P31VC, Aradu.P33NE, Aradu.P38DA, Aradu.P3EPK, Aradu.P3K5R, Aradu.P3LVP, Aradu.P3MY8, Aradu.P3PDP, Aradu.P3R9I, Aradu.P3ULI, Aradu.P3UTG, Aradu.P3VBU, Aradu.P3XD1, Aradu.P3ZN2, Aradu.P47CH, Aradu.P4874,
Aradu.P49UA, Aradu.P4AT5, Aradu.P4BZB, Aradu.P4JL0, Aradu.P4KG5, Aradu.P4LUE, Aradu.P4PR7, Aradu.P4PRT, Aradu.P4R4T, Aradu.P4SNG, Aradu.P4UQH, Aradu.P4VGE, Aradu.P4XEI, Aradu.P56JW, Aradu.P56V8, Aradu.P5G0N, Aradu.P5MNQ, Aradu.P5PU5, Aradu.P5RSR, Aradu.P5UZE, Aradu.P5VH9, Aradu.P61WZ, Aradu.P6338, Aradu.P637A, Aradu.P6666,
Aradu.P6A1G, Aradu.P6B7L, Aradu.P6CBV, Aradu.P6GJ2, Aradu.P6KGK, Aradu.P6P2N, Aradu.P6QD3, Aradu.P6VN5, Aradu.P6X1S, Aradu.P6XBQ, Aradu.P6ZPS, Aradu.P72BL, Aradu.P74D5, Aradu.P775R, Aradu.P776A, Aradu.P79VQ, Aradu.P79Z0, Aradu.P7A87, Aradu.P7BM9, Aradu.P7E0B, Aradu.P7GHY, Aradu.P7H6T, Aradu.P7H9H, Aradu.P7I94, Aradu.P7M2S,
Aradu.P7NHT, Aradu.P7SHR, Aradu.P7V2Q, Aradu.P7XZK, Aradu.P7ZSV, Aradu.P81AE, Aradu.P82M7, Aradu.P8497, Aradu.P89CD, Aradu.P8B53, Aradu.P8C3D, Aradu.P8KI1, Aradu.P9BFK, Aradu.P9ER9, Aradu.P9H52, Aradu.P9K2B, Aradu.P9NGD, Aradu.P9PXC, Aradu.P9SSQ, Aradu.PA2HL, Aradu.PA43K, Aradu.PA4IQ, Aradu.PA8BP, Aradu.PA9WC, Aradu.PAX57,
Aradu.PAY1F, Aradu.PBC6B, Aradu.PBR53, Aradu.PBY44, Aradu.PC0BS, Aradu.PD3AE, Aradu.PD7X7, Aradu.PDE02, Aradu.PE4CD, Aradu.PES60, Aradu.PF1HF, Aradu.PF58C, Aradu.PF7SH, Aradu.PFR3P, Aradu.PG4C6, Aradu.PG69G, Aradu.PG6MB, Aradu.PG77D, Aradu.PGE9Y, Aradu.PGN70, Aradu.PGV4R, Aradu.PH1K6, Aradu.PH3JT, Aradu.PHA3J, Aradu.PHT6E,
Aradu.PHU2S, Aradu.PI2L5, Aradu.PI4RW, Aradu.PI7D5, Aradu.PIQ1Z, Aradu.PJ23Y, Aradu.PJ6S6, Aradu.PJM2P, Aradu.PJR1P, Aradu.PK283, Aradu.PK4QW, Aradu.PK50H, Aradu.PK56K, Aradu.PK6TC, Aradu.PKU31, Aradu.PL0L2, Aradu.PL7IJ, Aradu.PLG4K, Aradu.PM2RX, Aradu.PM706, Aradu.PN741, Aradu.PN8WS, Aradu.PNK3K, Aradu.PP8B2, Aradu.PPE4D,
Aradu.PPM14, Aradu.PPZ01, Aradu.PPZ6C, Aradu.PQ2RV, Aradu.PQ2ZZ, Aradu.PQ485, Aradu.PQ5FN, Aradu.PQ5R3, Aradu.PQ7AH, Aradu.PQ7UB, Aradu.PQP79, Aradu.PQQ6F, Aradu.PRR6C, Aradu.PRT4H, Aradu.PRW75, Aradu.PS0VX, Aradu.PS2J1, Aradu.PS7WL, Aradu.PS85R, Aradu.PSF4U, Aradu.PSI0N, Aradu.PT1RI, Aradu.PT4HK, Aradu.PT6UP, Aradu.PTT1L,
Aradu.PTU5T, Aradu.PU0NZ, Aradu.PU1U8, Aradu.PU6SR, Aradu.PU85I, Aradu.PUG1B, Aradu.PV22A, Aradu.PV43B, Aradu.PV7AZ, Aradu.PVH6K, Aradu.PVI1D, Aradu.PW2UM, Aradu.PW32X, Aradu.PW3YK, Aradu.PW4PJ, Aradu.PWM70, Aradu.PX22W, Aradu.PXZ8J, Aradu.PY3DM, Aradu.PY4IT, Aradu.PYC2A, Aradu.PZ2PD, Aradu.PZ3VE, Aradu.Q00GR, Aradu.Q018E,
Aradu.Q01FG, Aradu.Q04UM, Aradu.Q04ZM, Aradu.Q097W, Aradu.Q0BWX, Aradu.Q0DH2, Aradu.Q0E4A, Aradu.Q0L09, Aradu.Q0U65, Aradu.Q0VG9, Aradu.Q0WR7, Aradu.Q0WYE, Aradu.Q0XNV, Aradu.Q0ZLW, Aradu.Q0ZWM, Aradu.Q123V, Aradu.Q14EI, Aradu.Q15IZ, Aradu.Q1F6L, Aradu.Q1K2K, Aradu.Q1LE3, Aradu.Q1VUR, Aradu.Q228D, Aradu.Q26PA, Aradu.Q29FA,
Aradu.Q29MI, Aradu.Q2JFR, Aradu.Q2NGG, Aradu.Q2NKZ, Aradu.Q2QD0, Aradu.Q2T2Z, Aradu.Q2W1L, Aradu.Q2WGT, Aradu.Q2ZPW, Aradu.Q350M, Aradu.Q3AT3, Aradu.Q3EPY, Aradu.Q3GPP, Aradu.Q3KNZ, Aradu.Q3X7M, Aradu.Q44GX, Aradu.Q44R1, Aradu.Q451G, Aradu.Q4764, Aradu.Q4FCW, Aradu.Q4JCR, Aradu.Q4WMH, Aradu.Q4WPU, Aradu.Q4ZK7, Aradu.Q4ZMZ,
Aradu.Q507J, Aradu.Q51F6, Aradu.Q51PJ, Aradu.Q57Z4, Aradu.Q5BFV, Aradu.Q5BHT, Aradu.Q5HAX, Aradu.Q5JK4, Aradu.Q5JWU, Aradu.Q5K4W, Aradu.Q5M6X, Aradu.Q5NXI, Aradu.Q5R2W, Aradu.Q5RHC, Aradu.Q5UQV, Aradu.Q5UTV, Aradu.Q5WRZ, Aradu.Q615P, Aradu.Q62VR, Aradu.Q65AR, Aradu.Q6DP3, Aradu.Q6P6Q, Aradu.Q6PYQ, Aradu.Q6XU2, Aradu.Q77AH,
Aradu.Q78JW, Aradu.Q7KDG, Aradu.Q7MQC, Aradu.Q7ZGM, Aradu.Q86QI, Aradu.Q86YJ, Aradu.Q8BYL, Aradu.Q8D4R, Aradu.Q8FV3, Aradu.Q8N4A, Aradu.Q8PZQ, Aradu.Q8QZF, Aradu.Q8RVH, Aradu.Q8T5G, Aradu.Q8U49, Aradu.Q8UNU, Aradu.Q937X, Aradu.Q9810, Aradu.Q9ATY, Aradu.Q9C2A, Aradu.Q9H8I, Aradu.Q9V1R, Aradu.Q9YKL, Aradu.QA1ML, Aradu.QA3MD,
Aradu.QAV8U, Aradu.QB62W, Aradu.QBE0L, Aradu.QBL3J, Aradu.QBP3Q, Aradu.QBS8R, Aradu.QC0V1, Aradu.QC0XR, Aradu.QCB6Z, Aradu.QD1UR, Aradu.QD6DL, Aradu.QD850, Aradu.QDG12, Aradu.QE0G0, Aradu.QE1YJ, Aradu.QED65, Aradu.QED6D, Aradu.QF3Z3, Aradu.QG3CJ, Aradu.QG6VH, Aradu.QH0IG, Aradu.QH2VI, Aradu.QH5KU, Aradu.QH5V6, Aradu.QH7UZ,
Aradu.QHL93, Aradu.QI5GI, Aradu.QI7WS, Aradu.QI926, Aradu.QIA7N, Aradu.QIJ36, Aradu.QIZ9S, Aradu.QJ19Z, Aradu.QJL2Q, Aradu.QK1RA, Aradu.QK77V, Aradu.QK7C4, Aradu.QK9MI, Aradu.QKF1E, Aradu.QKF64, Aradu.QKN26, Aradu.QL2WJ, Aradu.QL5BR, Aradu.QL5ZF, Aradu.QL7HW, Aradu.QL7P6, Aradu.QL90T, Aradu.QLL97, Aradu.QM0VD, Aradu.QM8WL,
Aradu.QMK48, Aradu.QMM7L, Aradu.QN5ZJ, Aradu.QN6XD, Aradu.QPL35, Aradu.QPU63, Aradu.QPZ5M, Aradu.QQ43M, Aradu.QQB0D, Aradu.QQF5Y, Aradu.QR12D, Aradu.QR1QP, Aradu.QS26M, Aradu.QS326, Aradu.QS8M2, Aradu.QS9JI, Aradu.QS9PE, Aradu.QSW68, Aradu.QT1VT, Aradu.QT3H3, Aradu.QT5D7, Aradu.QT7U9, Aradu.QT9FH, Aradu.QTZ5B, Aradu.QU0CV,
Aradu.QU1VM, Aradu.QU3G9, Aradu.QU580, Aradu.QU5N8, Aradu.QU946, Aradu.QV5A3, Aradu.QVM9Q, Aradu.QW2XM, Aradu.QW2YT, Aradu.QW73F, Aradu.QWH3Y, Aradu.QWS13, Aradu.QX29C, Aradu.QX6W8, Aradu.QX8KD, Aradu.QX8PT, Aradu.QXJ49, Aradu.QXP1C, Aradu.QXP3X, Aradu.QXQ1E, Aradu.QYJ0L, Aradu.QYV19, Aradu.QZ44H, Aradu.QZ4Q5, Aradu.QZE8F,
Aradu.R01LM, Aradu.R04GM, Aradu.R07DC, Aradu.R0CN0, Aradu.R0IMB, Aradu.R0QSC, Aradu.R0SCI, Aradu.R0UVF, Aradu.R12NH, Aradu.R15F1, Aradu.R1BYD, Aradu.R1DHB, Aradu.R1E3C, Aradu.R1FC6, Aradu.R1IG4, Aradu.R1MVQ, Aradu.R1S51, Aradu.R1SGR, Aradu.R1US2, Aradu.R2B96, Aradu.R2ERN, Aradu.R2UBA, Aradu.R2VBI, Aradu.R2VGA, Aradu.R39Q0,
Aradu.R3DJ0, Aradu.R3EP2, Aradu.R3HWW, Aradu.R3MAC, Aradu.R3QFW, Aradu.R3QHB, Aradu.R3U8P, Aradu.R3US5, Aradu.R3V2L, Aradu.R3WD0, Aradu.R42ZP, Aradu.R479P, Aradu.R4B2I, Aradu.R4JE4, Aradu.R4LZL, Aradu.R4V03, Aradu.R4Z70, Aradu.R4ZJ2, Aradu.R53R7, Aradu.R56YI, Aradu.R58QQ, Aradu.R5NW6, Aradu.R5RNN, Aradu.R5YE9, Aradu.R65GQ,
Aradu.R6E7X, Aradu.R6F1Q, Aradu.R6H50, Aradu.R6NM7, Aradu.R6QWA, Aradu.R6UC6, Aradu.R6VBU, Aradu.R70ZF, Aradu.R7265, Aradu.R72K7, Aradu.R72MD, Aradu.R73FM, Aradu.R74S0, Aradu.R77I5, Aradu.R77UT, Aradu.R7FAX, Aradu.R7G5S, Aradu.R7I2N, Aradu.R7YA3, Aradu.R7YVI, Aradu.R7YY4, Aradu.R8075, Aradu.R83G6, Aradu.R8ADM, Aradu.R8DG8
